# Solute transport > carrier-mediated transport > MFS superfamily

Organism: Oryza alta
Source: MapMan bin assignment (PLAZA 5.0)

Solute transport > carrier-mediated transport > MFS superfamily > SP family (113):
- GWHGAZTO036230
- GWHGAZTO017669
- GWHGAZTO063983
- GWHGAZTO015238
- GWHGAZTO041340
- GWHGAZTO085258
- GWHGAZTO044547
- GWHGAZTO046921
- GWHGAZTO030600
- GWHGAZTO042067
- GWHGAZTO064877
- GWHGAZTO051353
- GWHGAZTO073202
- GWHGAZTO041914
- GWHGAZTO062080
- GWHGAZTO012891
- GWHGAZTO003438
- GWHGAZTO097242
- GWHGAZTO032136
- GWHGAZTO007110
- GWHGAZTO079560
- GWHGAZTO041699
- GWHGAZTO036363
- GWHGAZTO064925
- GWHGAZTO046108
- GWHGAZTO067122
- GWHGAZTO000298
- GWHGAZTO074335
- GWHGAZTO089755
- GWHGAZTO092059
- GWHGAZTO029864
- GWHGAZTO064635
- GWHGAZTO052881
- GWHGAZTO079553
- GWHGAZTO089622
- GWHGAZTO059424
- GWHGAZTO030430
- GWHGAZTO093756
- GWHGAZTO029872
- GWHGAZTO070767
- GWHGAZTO079552
- GWHGAZTO009596
- GWHGAZTO021587
- GWHGAZTO063982
- GWHGAZTO079547
- GWHGAZTO069331
- GWHGAZTO097786
- GWHGAZTO055932
- GWHGAZTO046107
- GWHGAZTO089756
- GWHGAZTO024166
- GWHGAZTO080107
- GWHGAZTO069018
- GWHGAZTO029859
- GWHGAZTO062239
- GWHGAZTO068393
- GWHGAZTO070766
- GWHGAZTO085746
- GWHGAZTO053151
- GWHGAZTO051211
- GWHGAZTO097637
- GWHGAZTO019157
- GWHGAZTO012836
- GWHGAZTO022606
- GWHGAZTO089423
- GWHGAZTO001201
- GWHGAZTO090210
- GWHGAZTO012599
- GWHGAZTO016657
- GWHGAZTO021642
- GWHGAZTO074336
- GWHGAZTO022608
- GWHGAZTO015249
- GWHGAZTO029865
- GWHGAZTO010002
- GWHGAZTO024161
- GWHGAZTO036859
- GWHGAZTO017303
- GWHGAZTO009810
- GWHGAZTO032137
- GWHGAZTO085151
- GWHGAZTO044753
- GWHGAZTO000977
- GWHGAZTO021586
- GWHGAZTO019156
- GWHGAZTO042514
- GWHGAZTO055930
- GWHGAZTO012832
- GWHGAZTO085152
- GWHGAZTO027385
- GWHGAZTO060524
- GWHGAZTO064788
- GWHGAZTO029858
- GWHGAZTO055798
- GWHGAZTO067099
- GWHGAZTO079916
- GWHGAZTO061883
- GWHGAZTO012830
- GWHGAZTO000975
- GWHGAZTO092270
- GWHGAZTO036229
- GWHGAZTO080253
- GWHGAZTO055797
- GWHGAZTO050655
- GWHGAZTO077265
- GWHGAZTO022809
- GWHGAZTO079549
- GWHGAZTO012776
- GWHGAZTO092271
- GWHGAZTO050783
- GWHGAZTO011941
- GWHGAZTO003439
- GWHGAZTO079554

Solute transport > carrier-mediated transport > MFS superfamily > nitrate transporter (NRT2) (7):
- GWHGAZTO004613
- GWHGAZTO016216
- GWHGAZTO016223
- GWHGAZTO055652
- GWHGAZTO056976
- GWHGAZTO067995
- GWHGAZTO067996

Solute transport > carrier-mediated transport > MFS superfamily > N-acetylglucosamine transporter (NGT) (2):
- GWHGAZTO027761
- GWHGAZTO077627

Solute transport > carrier-mediated transport > MFS superfamily > organic anion transporter (OATP) (2):
GWHGAZTO080226, GWHGAZTO030568

Solute transport > carrier-mediated transport > MFS superfamily > iron-regulated metal cation transporter (FPN) (7):
- GWHGAZTO088019
- GWHGAZTO052976
- GWHGAZTO081632
- GWHGAZTO081633
- GWHGAZTO039311
- GWHGAZTO015456
- GWHGAZTO067357

Solute transport > carrier-mediated transport > MFS superfamily > ATP:ADP antiporter (NTT) (4):
GWHGAZTO017105, GWHGAZTO004104, GWHGAZTO056436, GWHGAZTO068834

Solute transport > carrier-mediated transport > MFS superfamily > molybdate anion transporter (MOT2) (7):
GWHGAZTO000112, GWHGAZTO021774, GWHGAZTO061724, GWHGAZTO009408, GWHGAZTO046430, GWHGAZTO046431, GWHGAZTO093347

Solute transport > carrier-mediated transport > MFS superfamily > anion transporter (Fabaceae-N70) (39):
GWHGAZTO005746 GWHGAZTO007588 GWHGAZTO010099 GWHGAZTO013318 GWHGAZTO015050 GWHGAZTO016056 GWHGAZTO016057 GWHGAZTO016076 GWHGAZTO026011 GWHGAZTO027165 GWHGAZTO029233 GWHGAZTO030325 GWHGAZTO035355 GWHGAZTO035356 GWHGAZTO037184 GWHGAZTO042368 GWHGAZTO047420 GWHGAZTO049489 GWHGAZTO050353 GWHGAZTO052481 GWHGAZTO058074 GWHGAZTO060046 GWHGAZTO062340 GWHGAZTO065315 GWHGAZTO066362
GWHGAZTO066878 GWHGAZTO067857 GWHGAZTO067858 GWHGAZTO067873 GWHGAZTO075951 GWHGAZTO077034 GWHGAZTO078925 GWHGAZTO080014 GWHGAZTO084276 GWHGAZTO086041 GWHGAZTO090027 GWHGAZTO094085 GWHGAZTO096084 GWHGAZTO098878

Solute transport > carrier-mediated transport > MFS superfamily > solute transporter (UNE2) (22):
- GWHGAZTO095026
- GWHGAZTO097511
- GWHGAZTO097516
- GWHGAZTO097512
- GWHGAZTO095027
- GWHGAZTO077133
- GWHGAZTO042538
- GWHGAZTO051073
- GWHGAZTO051070
- GWHGAZTO097508
- GWHGAZTO097515
- GWHGAZTO090242
- GWHGAZTO051072
- GWHGAZTO095023
- GWHGAZTO097509
- GWHGAZTO048477
- GWHGAZTO048474
- GWHGAZTO027264
- GWHGAZTO048475
- GWHGAZTO097517
- GWHGAZTO051071
- GWHGAZTO042539

Solute transport > carrier-mediated transport > MFS superfamily > DHA-1 family (39):
GWHGAZTO010321, GWHGAZTO010322, GWHGAZTO010323, GWHGAZTO010325, GWHGAZTO010477, GWHGAZTO013564, GWHGAZTO013568, GWHGAZTO013569, GWHGAZTO013570, GWHGAZTO013572, GWHGAZTO019980, GWHGAZTO020085, GWHGAZTO031005, GWHGAZTO033971, GWHGAZTO036736, GWHGAZTO040091, GWHGAZTO040191, GWHGAZTO042310, GWHGAZTO052342, GWHGAZTO052343, GWHGAZTO054360, GWHGAZTO054481, GWHGAZTO062532, GWHGAZTO062534, GWHGAZTO062537,
GWHGAZTO062538, GWHGAZTO062539, GWHGAZTO062668, GWHGAZTO065513, GWHGAZTO065514, GWHGAZTO065515, GWHGAZTO071641, GWHGAZTO071740, GWHGAZTO071741, GWHGAZTO080682, GWHGAZTO082923, GWHGAZTO082924, GWHGAZTO085642, GWHGAZTO098745

Solute transport > carrier-mediated transport > MFS superfamily > OCT family (15):
GWHGAZTO002434, GWHGAZTO025663, GWHGAZTO031345, GWHGAZTO031625, GWHGAZTO044558, GWHGAZTO044562, GWHGAZTO044667, GWHGAZTO045632, GWHGAZTO052727, GWHGAZTO075609, GWHGAZTO081038, GWHGAZTO092067, GWHGAZTO092069, GWHGAZTO092178, GWHGAZTO099120

Solute transport > carrier-mediated transport > MFS superfamily > sugar transporter (SUT/SUC) (11):
- GWHGAZTO000713
- GWHGAZTO008451
- GWHGAZTO016110
- GWHGAZTO019181
- GWHGAZTO021536
- GWHGAZTO022339
- GWHGAZTO060785
- GWHGAZTO067016
- GWHGAZTO067896
- GWHGAZTO070788
- GWHGAZTO073158

Solute transport > carrier-mediated transport > MFS superfamily > small solute transporter (BT1) (16):
GWHGAZTO042257 GWHGAZTO079983 GWHGAZTO089910 GWHGAZTO040374 GWHGAZTO034619 GWHGAZTO091005 GWHGAZTO054151 GWHGAZTO030296 GWHGAZTO043448 GWHGAZTO086113 GWHGAZTO027096 GWHGAZTO037268 GWHGAZTO083519 GWHGAZTO097855 GWHGAZTO076976 GWHGAZTO051424

Solute transport > carrier-mediated transport > MFS superfamily > phosphate transporter (PHT1) (27):
- GWHGAZTO077972
- GWHGAZTO022152
- GWHGAZTO022155
- GWHGAZTO056531
- GWHGAZTO008753
- GWHGAZTO022013
- GWHGAZTO028140
- GWHGAZTO008754
- GWHGAZTO028143
- GWHGAZTO022151
- GWHGAZTO000520
- GWHGAZTO000518
- GWHGAZTO064850
- GWHGAZTO077970
- GWHGAZTO028164
- GWHGAZTO087093
- GWHGAZTO000517
- GWHGAZTO038338
- GWHGAZTO077968
- GWHGAZTO028182
- GWHGAZTO000380
- GWHGAZTO028137
- GWHGAZTO061115
- GWHGAZTO004207
- GWHGAZTO038337
- GWHGAZTO061119
- GWHGAZTO049800

Solute transport > carrier-mediated transport > MFS superfamily > phosphate transporter (PHT4) (15):
GWHGAZTO006003 GWHGAZTO058310 GWHGAZTO062914 GWHGAZTO052701 GWHGAZTO014417 GWHGAZTO084064 GWHGAZTO010779 GWHGAZTO054482 GWHGAZTO052827 GWHGAZTO040088 GWHGAZTO099087 GWHGAZTO035145 GWHGAZTO065847 GWHGAZTO052700 GWHGAZTO099220

Solute transport > carrier-mediated transport > MFS superfamily > organic phosphate/glycerol-3-phosphate permease (G3P) (9):
- GWHGAZTO019830
- GWHGAZTO030831
- GWHGAZTO037191
- GWHGAZTO046738
- GWHGAZTO071489
- GWHGAZTO073082
- GWHGAZTO080492
- GWHGAZTO086050
- GWHGAZTO093614

Solute transport > carrier-mediated transport > MFS superfamily > anion transporter (NRT1/PTR) (209):
GWHGAZTO000003, GWHGAZTO000409, GWHGAZTO001380, GWHGAZTO001381, GWHGAZTO001383, GWHGAZTO001384, GWHGAZTO003372, GWHGAZTO005053, GWHGAZTO005189, GWHGAZTO005190, GWHGAZTO005191, GWHGAZTO005555, GWHGAZTO006193, GWHGAZTO006195, GWHGAZTO006196, GWHGAZTO006197, GWHGAZTO006199, GWHGAZTO006202, GWHGAZTO006203, GWHGAZTO006476, GWHGAZTO006477, GWHGAZTO006478, GWHGAZTO006488, GWHGAZTO006574, GWHGAZTO006575,
GWHGAZTO007055, GWHGAZTO007271, GWHGAZTO007272, GWHGAZTO007273, GWHGAZTO007274, GWHGAZTO007275, GWHGAZTO007278, GWHGAZTO007722, GWHGAZTO007816, GWHGAZTO007817, GWHGAZTO008942, GWHGAZTO008947, GWHGAZTO009721, GWHGAZTO010009, GWHGAZTO010010, GWHGAZTO011052, GWHGAZTO011309, GWHGAZTO011311, GWHGAZTO011312, GWHGAZTO011708, GWHGAZTO014168, GWHGAZTO016063, GWHGAZTO016064, GWHGAZTO018556, GWHGAZTO019035,
GWHGAZTO019218, GWHGAZTO020186, GWHGAZTO020259, GWHGAZTO020434, GWHGAZTO021660, GWHGAZTO022043, GWHGAZTO022971, GWHGAZTO022973, GWHGAZTO022974, GWHGAZTO022975, GWHGAZTO022976, GWHGAZTO025622, GWHGAZTO026043, GWHGAZTO026044, GWHGAZTO026403, GWHGAZTO027387, GWHGAZTO029722, GWHGAZTO029979, GWHGAZTO030230, GWHGAZTO030231, GWHGAZTO030233, GWHGAZTO031220, GWHGAZTO031222, GWHGAZTO031224, GWHGAZTO031520,
GWHGAZTO031921, GWHGAZTO031922, GWHGAZTO031924, GWHGAZTO032264, GWHGAZTO032265, GWHGAZTO034153, GWHGAZTO034161, GWHGAZTO034826, GWHGAZTO034831, GWHGAZTO034832, GWHGAZTO034834, GWHGAZTO034988, GWHGAZTO034990, GWHGAZTO034993, GWHGAZTO034994, GWHGAZTO037768, GWHGAZTO037770, GWHGAZTO037906, GWHGAZTO037924, GWHGAZTO037925, GWHGAZTO038331, GWHGAZTO038333, GWHGAZTO039417, GWHGAZTO041274, GWHGAZTO041608,
GWHGAZTO041647, GWHGAZTO042383, GWHGAZTO044923, GWHGAZTO044924, GWHGAZTO044925, GWHGAZTO045911, GWHGAZTO046234, GWHGAZTO046235, GWHGAZTO046747, GWHGAZTO049441, GWHGAZTO052925, GWHGAZTO053236, GWHGAZTO055737, GWHGAZTO057375, GWHGAZTO057376, GWHGAZTO057527, GWHGAZTO057528, GWHGAZTO057530, GWHGAZTO058514, GWHGAZTO058516, GWHGAZTO058518, GWHGAZTO058519, GWHGAZTO058521, GWHGAZTO058523, GWHGAZTO058524,
GWHGAZTO058525, GWHGAZTO058527, GWHGAZTO058528, GWHGAZTO058529, GWHGAZTO058530, GWHGAZTO058531, GWHGAZTO058815, GWHGAZTO058816, GWHGAZTO058895, GWHGAZTO059381, GWHGAZTO059616, GWHGAZTO059618, GWHGAZTO059619, GWHGAZTO059620, GWHGAZTO059621, GWHGAZTO059629, GWHGAZTO059630, GWHGAZTO059847, GWHGAZTO060573, GWHGAZTO060839, GWHGAZTO061291, GWHGAZTO061297, GWHGAZTO062016, GWHGAZTO062247, GWHGAZTO062250,
GWHGAZTO063062, GWHGAZTO063401, GWHGAZTO063407, GWHGAZTO063762, GWHGAZTO066036, GWHGAZTO066037, GWHGAZTO067862, GWHGAZTO067863, GWHGAZTO070656, GWHGAZTO070828, GWHGAZTO070829, GWHGAZTO071834, GWHGAZTO071902, GWHGAZTO072085, GWHGAZTO073441, GWHGAZTO073442, GWHGAZTO073445, GWHGAZTO073449, GWHGAZTO076005, GWHGAZTO076006, GWHGAZTO076315, GWHGAZTO077267, GWHGAZTO079395, GWHGAZTO079655, GWHGAZTO079656,
GWHGAZTO079910, GWHGAZTO079914, GWHGAZTO079916, GWHGAZTO080920, GWHGAZTO080921, GWHGAZTO080923, GWHGAZTO083053, GWHGAZTO083054, GWHGAZTO083112, GWHGAZTO083713, GWHGAZTO083722, GWHGAZTO083723, GWHGAZTO083727, GWHGAZTO083902, GWHGAZTO083903, GWHGAZTO086597, GWHGAZTO086598, GWHGAZTO086602, GWHGAZTO086753, GWHGAZTO088132, GWHGAZTO088134, GWHGAZTO089171, GWHGAZTO089172, GWHGAZTO089173, GWHGAZTO089174,
GWHGAZTO089176, GWHGAZTO089177, GWHGAZTO089178, GWHGAZTO089372, GWHGAZTO090048, GWHGAZTO092450, GWHGAZTO093605, GWHGAZTO096040, GWHGAZTO096041

Identifier: 24.2.2
Parent bin: Solute transport > carrier-mediated transport
Child terms with annotated genes: Solute transport > carrier-mediated transport > MFS superfamily > SP family (113); Solute transport > carrier-mediated transport > MFS superfamily > nitrate transporter (NRT2) (7); Solute transport > carrier-mediated transport > MFS superfamily > N-acetylglucosamine transporter (NGT) (2); Solute transport > carrier-mediated transport > MFS superfamily > organic anion transporter (OATP) (2); Solute transport > carrier-mediated transport > MFS superfamily > iron-regulated metal cation transporter (FPN) (7); Solute transport > carrier-mediated transport > MFS superfamily > ATP:ADP antiporter (NTT) (4); Solute transport > carrier-mediated transport > MFS superfamily > molybdate anion transporter (MOT2) (7); Solute transport > carrier-mediated transport > MFS superfamily > anion transporter (Fabaceae-N70) (39); Solute transport > carrier-mediated transport > MFS superfamily > solute transporter (UNE2) (22); Solute transport > carrier-mediated transport > MFS superfamily > DHA-1 family (39); Solute transport > carrier-mediated transport > MFS superfamily > OCT family (15); Solute transport > carrier-mediated transport > MFS superfamily > sugar transporter (SUT/SUC) (11); Solute transport > carrier-mediated transport > MFS superfamily > small solute transporter (BT1) (16); Solute transport > carrier-mediated transport > MFS superfamily > phosphate transporter (PHT1) (27); Solute transport > carrier-mediated transport > MFS superfamily > phosphate transporter (PHT4) (15); Solute transport > carrier-mediated transport > MFS superfamily > organic phosphate/glycerol-3-phosphate permease (G3P) (9); Solute transport > carrier-mediated transport > MFS superfamily > anion transporter (NRT1/PTR) (209)
